MapMan bin: RNA processing > pre-mRNA splicing > U2-type-intron-specific major spliceosome > U1 small nuclear ribonucleoprotein particle (snRNP) > pre-mRNA splicing regulator (DDX5)
Species: Physcomitrium patens
Database: MapMan bin assignment (PLAZA 5.0)
Identifier: 16.2.1.1.4
Parent bin: RNA processing > pre-mRNA splicing > U2-type-intron-specific major spliceosome > U1 small nuclear ribonucleoprotein particle (snRNP)

Genes assigned to this bin (2):
- Pp3c1_24700
- LOC112283279 (DEAD-box ATP-dependent RNA helicase 20)
